2739433.3 (emmamglass/ProbioticsAndWomensHealth): Cyanoamino acid metabolism
Organism: Erythrobacter mangrovi
5 reactions and 9 genes.
The model file names no subsystems; reactions are grouped by the subsystem or pathway that their identifiers have in BiGG, VMH, KEGG or MetaCyc, so a group may be only a fragment of its pathway.
The model names genes by KEGG entries, such as noa:BKM31_32915. These are probably homologs, not this organism's own genes.

reaction | equation | compartment | EC | gene rule | PMID
rxn15343_c: (R)-Prunasin beta-D-glucohydrolase | H2O + (R)-Prunasin ⇌ Mandelonitrile + ALPHA-D-GLUCOSE | cytosol | 3.2.1.118 | noa:BKM31_32915 or emv:HQR01_14490 or emv:HQR01_12725 or salh:HMF8227_00894 or now:GBF35_11770 or mfol:DXT68_14260 | -
rxn15387_c: amygdalin beta-glucosidase | (R)-Prunasin + ALPHA-D-GLUCOSE ⇌ (R)-Amygdalin + H2O | cytosol | 3.2.1.117 | noa:BKM31_32915 or emv:HQR01_14490 or emv:HQR01_12725 or salh:HMF8227_00894 or now:GBF35_11770 or mfol:DXT68_14260 | -
rxn15410_c: alpha-Aminopropiononitrile aminohydrolase | alpha-Aminopropiononitrile + 2 H2O + H+ ⇌ NH3 + D-Alanine | cytosol | 3.5.5.1 | emv:HQR01_04175 or emv:HQR01_10800 | -
rxn15274_c: gamma-Amino-gamma-cyanobutanoate aminohydrolase | 4-Amino-4-cyanobutanoic acid + 2 H2O ⇌ NH3 + D-Glutamate | cytosol | 3.5.5.1 | emv:HQR01_04175 or emv:HQR01_10800 | -
rxn02791_c: (5-Glutamyl)-peptide:amino-acid 5-glutamyltransferase | L-3-Cyanoalanine + L-Glutamate ⇌ gamma-Glutamyl-beta-cyanoalanine + H2O | cytosol | 2.3.2.2 | emv:HQR01_05515 | -